# Photosynthesis

Organism: Carpinus fangiana
Source: MapMan bin assignment (PLAZA 5.0)

Photosynthesis > photophosphorylation (166):
Cfa009269, Cfa008713, Cfa014158, Cfa000976, Cfa001527, Cfa004354, Cfa016212, Cfa015626, Cfa019170, Cfa014979, Cfa009783, Cfa021197, Cfa008102, Cfa020599, Cfa018482, Cfa021579, Cfa013136, Cfa003287, Cfa002750, Cfa009983, Cfa020624, Cfa021580, Cfa014568, Cfa021336, Cfa007944,
Cfa019639, Cfa000134, Cfa005626, Cfa010051, Cfa010961, Cfa020504, Cfa001328, Cfa014528, Cfa013938, Cfa000978, Cfa018422, Cfa009626, Cfa018991, Cfa000717, Cfa002159, Cfa011770, Cfa012069, Cfa003027, Cfa018287, Cfa016268, Cfa005952, Cfa008280, Cfa020904, Cfa000490, Cfa002897,
Cfa018202, Cfa020335, Cfa004569, Cfa000980, Cfa017002, Cfa010840, Cfa011087, Cfa005493, Cfa010616, Cfa004236, Cfa006727, Cfa009080, Cfa002488, Cfa016959, Cfa023348, Cfa004232, Cfa000859, Cfa021577, Cfa008281, Cfa000977, Cfa000979, Cfa009395, Cfa019700, Cfa008220, Cfa000743,
Cfa008960, Cfa008441, Cfa017475, Cfa021575, Cfa001530, Cfa016825, Cfa018382, Cfa008738, Cfa006468, Cfa015230, Cfa009156, Cfa019701, Cfa005337, Cfa017013, Cfa003843, Cfa008443, Cfa020415, Cfa014015, Cfa007142, Cfa004025, Cfa010312, Cfa023335, Cfa016019, Cfa009554, Cfa020490,
Cfa018689, Cfa012418, Cfa007669, Cfa005074, Cfa011824, Cfa021578, Cfa003728, Cfa008003, Cfa001877, Cfa000706, Cfa021573, Cfa015648, Cfa006410, Cfa018015, Cfa002510, Cfa008439, Cfa018927, Cfa008024, Cfa008711, Cfa016436, Cfa004517, Cfa007040, Cfa002717, Cfa012002, Cfa007430,
Cfa001558, Cfa002093, Cfa008821, Cfa000344, Cfa008448, Cfa020435, Cfa004944, Cfa014773, Cfa017515, Cfa007302, Cfa001615, Cfa013605, Cfa017214, Cfa008141, Cfa009549, Cfa014608, Cfa000219, Cfa018925, Cfa012886, Cfa002335, Cfa006543, Cfa021572, Cfa006713, Cfa023023, Cfa009833,
Cfa014240, Cfa014982, Cfa006472, Cfa021936, Cfa019345, Cfa000705, Cfa020505, Cfa007604, Cfa012324, Cfa009288, Cfa006268, Cfa003819, Cfa018797, Cfa004528, Cfa006979, Cfa016409

Photosynthesis > calvin cycle (36):
- Cfa000169
- Cfa000490
- Cfa000705
- Cfa001372
- Cfa001674
- Cfa001750
- Cfa001780
- Cfa001781
- Cfa002958
- Cfa003377
- Cfa005100
- Cfa005165
- Cfa006329
- Cfa006447
- Cfa007927
- Cfa008821
- Cfa008936
- Cfa009477
- Cfa009549
- Cfa009770
- Cfa010078
- Cfa011024
- Cfa011552
- Cfa012551
- Cfa013496
- Cfa013609
- Cfa014118
- Cfa015820
- Cfa017279
- Cfa017280
- Cfa018593
- Cfa018903
- Cfa018918
- Cfa019398
- Cfa021576
- Cfa021936

Photosynthesis > photorespiration (31):
Cfa001821, Cfa024009, Cfa025063, Cfa013827, Cfa019449, Cfa014962, Cfa000021, Cfa024911, Cfa006217, Cfa009835, Cfa017953, Cfa012407, Cfa000929, Cfa000202, Cfa001827, Cfa001826, Cfa005249, Cfa002091, Cfa021315, Cfa002090, Cfa015697, Cfa012066, Cfa015949, Cfa022418, Cfa026488,
Cfa006836, Cfa026270, Cfa017937, Cfa026602, Cfa012552, Cfa002046

Photosynthesis > CAM/C4 photosynthesis (8):
- Cfa006338
- Cfa006339
- Cfa008782
- Cfa011128
- Cfa019572
- Cfa022952
- Cfa022957
- Cfa023333

Photosynthesis > carbon dioxide-bicarbonate interconversion (12):
Cfa019113 Cfa009149 Cfa016773 Cfa017647 Cfa011324 Cfa011325 Cfa016776 Cfa013685 Cfa005703 Cfa016614 Cfa019112 Cfa017648

Identifier: 1
Child terms with annotated genes: Photosynthesis > photophosphorylation (166); Photosynthesis > calvin cycle (36); Photosynthesis > photorespiration (31); Photosynthesis > CAM/C4 photosynthesis (8); Photosynthesis > carbon dioxide-bicarbonate interconversion (12)
